Organism: Actinomadura verrucosospora. Proteins placed by automatic annotation (unreviewed entries).

Sub-pathway: L-valine from pyruvate
Step 1 of 4: acetolactate synthase (EC 2.2.1.6). Genes: ACTIVE_7563 (A0A7D3VYE9), ACTIVE_7562 (A0A7D4AVE9)
  2 pyruvate + H(+) = (2S)-2-acetolactate + CO2 [RHEA:25249]
Step 2 of 4: ketol-acid reductoisomerase (NADP(+)) (EC 1.1.1.86); ketol-acid reductoisomerase [NAD(P)(+)] (EC 1.1.1.383). Genes: ilvC (ACTIVE_7564, A0A7D3W4D4)
  (2R)-2,3-dihydroxy-3-methylbutanoate + NADP(+) = (2S)-2-acetolactate + NADPH + H(+) [RHEA:22068]
  (2R,3R)-2,3-dihydroxy-3-methylpentanoate + NADP(+) = (S)-2-ethyl-2-hydroxy-3-oxobutanoate + NADPH + H(+) [RHEA:13493]
Step 3 of 4: dihydroxy-acid dehydratase (EC 4.2.1.9). Genes: ilvD (ACTIVE_3210, A0A7D3VXZ8), ilvD (ACTIVE_3115, A0A7D3ZEY5)
  (2R)-2,3-dihydroxy-3-methylbutanoate = 3-methyl-2-oxobutanoate + H2O [RHEA:24809]
  (2R,3R)-2,3-dihydroxy-3-methylpentanoate = (S)-3-methyl-2-oxopentanoate + H2O [RHEA:27694]
Step 4 of 4: branched-chain-amino-acid transaminase (EC 2.6.1.42). Genes: ACTIVE_7580 (A0A7D4AB46)
  L-isoleucine + 2-oxoglutarate = (S)-3-methyl-2-oxopentanoate + L-glutamate [RHEA:24801]
  L-valine + 2-oxoglutarate = 3-methyl-2-oxobutanoate + L-glutamate [RHEA:24813]
  L-leucine + 2-oxoglutarate = 4-methyl-2-oxopentanoate + L-glutamate [RHEA:18321]

Pathway: L-valine biosynthesis (amino-acid biosynthesis) in Actinomadura verrucosospora.
